Glycerophospholipid metabolism in unclassified Lachnospiraceae (metagenomic species pangenome msp_1123)
Subsystem of Gut microbiome atlas model msp_1123, a genome-scale metabolic model of unclassified Lachnospiraceae (metagenomic species pangenome msp_1123). It holds 12 reactions.
The model file names no subsystems; reactions are grouped by the subsystem or pathway that their identifiers have in BiGG, VMH, KEGG or MetaCyc, so a group may be only a fragment of its pathway.

- H2O + Glycerophosphocholine -> Glycerol-3-phosphate + Choline in the cytosol. sn-Glycero-3-phosphocholine glycerophosphohydrolase (EC 3.1.4.2, 3.1.4.46), no gene assigned.
- FAD + Glycerol-3-phosphate <-> Glycerone-phosphate + FADH2 in the cytosol. sn-Glycerol-3-phosphate:(acceptor) 2-oxidoreductase (EC 1.1.99.5), no gene assigned.
- NADH + H+ + Glycerone-phosphate -> NAD + Glycerol-3-phosphate in the cytosol. sn-Glycerol-3-phosphate:NAD+ 2-oxidoreductase (EC 1.1.1.8, 1.1.1.94, 1.1.1.261), no gene assigned.
- Glycerol-3-phosphate + CDP-diacylglycerol -> CMP + Phosphatidylglycerophosphate in the cytosol. CDPdiacylglycerol:sn-glycerol-3-phosphate 3-phosphatidyltransferase (EC 2.7.8.5), no gene assigned.
- NADPH + H+ + Glycerone-phosphate -> NADP + Glycerol-3-phosphate in the cytosol. sn-Glycerol-3-phosphate:NADP+ 2-oxidoreductase (EC 1.1.1.261, 1.1.1.94), no gene assigned.
- H2O + Glycerophosphoethanolamine -> Glycerol-3-phosphate + Aminoethanol in the cytosol. sn-Glycero-3-phosphoethanolamine glycerophosphohydrolase (EC 3.1.4.2, 3.1.4.46), no gene assigned.
- CTP + 1,2-diacyl-sn-glycerol 3-phosphate <-> PPi + CDP-diacylglycerol in the cytosol. CTP:phosphatidate cytidyltransferase (EC 2.7.7.41), no gene assigned.
- CDP-diacylglycerol + Phosphatidylglycerol -> CMP + Cardiolipin in the cytosol. rxn06081 (EC 2.7.8.-), no gene assigned.
- 2 Phosphatidylglycerol <-> Glycerol + Cardiolipin in the cytosol. cardiolipin synthase (EC 2.7.8.-), no gene assigned.
- S-Adenosyl-homocysteine + H+ + Lecithin -> S-Adenosyl-L-methionine + Phosphatidyl-N-dimethylethanolamine in the cytosol. S-Adenosyl-L-methionine:phosphatidyl-N-methylethanolamine (EC 2.1.1.71), no gene assigned.
- S-Adenosyl-L-methionine + Phosphatidylethanolamine -> S-Adenosyl-homocysteine + H+ + Phosphatidyl-N-methylethanolamine in the cytosol. S-Adenosyl-L-methionine:phosphatidylethanolamine N-methyltransferase (EC 2.1.1.17), no gene assigned.
- S-Adenosyl-L-methionine + Phosphatidyl-N-methylethanolamine <-> S-Adenosyl-homocysteine + Phosphatidyl-N-dimethylethanolamine in the cytosol. S-Adenosyl-L-methionine:phosphatidyl-N-methylethanolamine (EC 2.1.1.71), no gene assigned.